Sulfur metabolism - Caldisphaera lagunensis
KEGG pathway clg00920
Organism: Caldisphaera lagunensis (Prokaryotes > Archaea > Thermoproteota > Caldisphaera)
Projected from a reference pathway through KEGG orthologs, so not all of it need apply to this organism.
Class: Metabolism > Energy metabolism

[Reactions]
  Sulfate <=> Adenylyl sulfate. ATP + Sulfate <=> Diphosphate + Adenylyl sulfate (R00529, EC 2.7.7.4). Catalysed by sulfate adenylyltransferase: Calag_1057.
  Adenylyl sulfate => 3'-Phosphoadenylyl sulfate. ATP + Adenylyl sulfate <=> ADP + 3'-Phosphoadenylyl sulfate (R00509, EC 2.7.1.25). Catalysed by adenylylsulfate kinase: Calag_1059.
  O-Acetyl-L-serine + Hydrogen sulfide => L-Cysteine. O-Acetyl-L-serine + Hydrogen sulfide <=> L-Cysteine + Acetate (R00897, EC 2.5.1.47, 2.5.1.65). Catalysed by cysteine synthase / O-phosphoserine sulfhydrylase / cystathionine beta-synthase: Calag_0796.
  Thiosulfate => Tetrathionate. 2 Thiosulfate + Decylubiquinone <=> Tetrathionate + Decylubiquinol (R07177, EC 1.8.5.2). Catalysed by thiosulfate dehydrogenase (quinone) large subunit: Calag_1231.
  O-Succinyl-L-homoserine + Hydrogen sulfide => Succinate + L-Homocysteine. O-Succinyl-L-homoserine + Hydrogen sulfide <=> L-Homocysteine + Succinate (R01288, EC 2.5.1.48). Catalysed by cystathionine gamma-synthase: Calag_0415.
  Hydrogen sulfide => Polysulfide. n Hydrogen sulfide + n Quinone <=> Polysulfide + n Hydroquinone (R10152, EC 1.8.5.4). Catalysed by sulfide:quinone oxidoreductase: Calag_1495, Calag_1493.
  Thiosulfate => Sulfite. Thiosulfate + Cyanide ion <=> Sulfite + Thiocyanate (R01931, EC 2.8.1.1). Catalysed by thiosulfate/3-mercaptopyruvate sulfurtransferase: Calag_0902.

[Modules complete in this genome]
  Sulfur reduction, sulfur => sulfide (M00986)
